MapMan bin: Cytoskeleton organisation > microtubular network > microtubule dynamics > microtubule-stabilizing factor (WDL)
Species: Malus domestica
Database: MapMan bin assignment (PLAZA 5.0)
Identifier: 20.1.5.2
Parent bin: Cytoskeleton organisation > microtubular network > microtubule dynamics

Genes assigned to this bin (11):
MD16G1209200, MD13G1207700, MD16G1028300, MD15G1125300, MD17G1019000, MD14G1043400, MD09G1018500, MD08G1150300, MD12G1243800, MD12G1044500, MD04G1226800
